Biotin biosynthesis in Cladophialophora psammophila CBS 110553

Class: Cofactor biosynthesis. Proteins placed by automatic annotation (unreviewed entries).

Other members. Genes: A1O5_12307 (W9W4G5), A1O5_00505 (W9X696)
